Gut microbiome atlas model msp_0311: Sphingolipid metabolism
Organism: unclassified Clostridiales 5 (metagenomic species pangenome msp_0311)
7 reactions.
The model file names no subsystems; reactions are grouped by the subsystem or pathway that their identifiers have in BiGG, VMH, KEGG or MetaCyc, so a group may be only a fragment of its pathway.

- H2O + LacCer → beta D-Galactose + Glucocerebroside in the cytosol. beta-D-Galactosyl-1,4-beta-D-glucosylceramide galactohydrolase (EC 3.2.1.23), no gene assigned.
- H2O + Glucocerebroside → D-Glucose + Ceramide in the cytosol. D-Glucosyl-N-acylsphingosine glucohydrolase (EC 3.2.1.45), no gene assigned.
- H2O + GM4 → Neu5Ac + Cerebroside in the cytosol. Acylneuraminyl hydrolase (EC 3.2.1.18), no gene assigned.
- H2O + Dihydroceramide → Carboxylic acid + Sphinganine in the cytosol. N-acylsphingosine amidohydrolase (EC 3.5.1.23), no gene assigned.
- H2O + Ceramide II → Carboxylic acid + Phytosphingosine in the cytosol. Phytoceramide amidohydrolase (EC 3.5.1.23), no gene assigned.
- H2O + LacCer → Galactose + Glucocerebroside in the cytosol. beta-D-Galactosyl-1,4-beta-D-glucosylceramide galactohydrolase (EC 3.2.1.23), no gene assigned.
- H2O + Digalactosylceramide → Galactose + Cerebroside in the cytosol. Digalactosylceramide galactohydrolase (EC 3.2.1.22), no gene assigned.